L-glutamate biosynthesis via GLT pathway in Schizosaccharomyces cryophilus OY26

Class: Amino-acid biosynthesis. Proteins placed by automatic annotation (unreviewed entries).

Sub-pathway: L-glutamate from 2-oxoglutarate and L-glutamine (NAD(+) route)
Step 1 of 1: glutamate synthase (NADH) (EC 1.4.1.14). Genes: SPOG_00458 (S9VWK3)
  2 L-glutamate + NAD(+) = L-glutamine + 2-oxoglutarate + NADH + H(+) [RHEA:13753]
